RABL2B
Organism: Homo sapiens
Evidence: text mining, prediction, high-throughput screens or automatic expansion of pathway diagrams; not curated as such by hand
Identifier: Q9UNT1
Protein name: Rab-like protein 2B

Text-mined or predicted regulation:
1. Transcription factors without a cited paper, each regulates transcription of RABL2B: CEBPA, CTCF, FOS, FOXP1, HNF4A, PRDM14 [PAZAR, DoRothEA confidence D]